Organism: Solanum tuberosum
Source: PotatoCyc_SGN Gramene table (computationally predicted pathway/genome database)
The source copy stores no step order; order and directions below are inferred from shared metabolites.

Reaction steps:
1. 1,4-dichlorobenzene + dioxygen + NADH + H+ => 1,4-dichlorobenzene dihydrodiol + NAD+ (EC 1.14.12.26)
   no enzyme is linked to this step in the database
2. 1,4-dichlorobenzene dihydrodiol + NAD+ => 3,6-dichlorocatechol + NADH + H+ (EC 1.3.1.119)
   no enzyme is linked to this step in the database
3. 3,6-dichlorocatechol + dioxygen => 2,5-dichloro-cis,cis-muconate + 2 H+ (EC 1.13.11.M6)
   no enzyme is linked to this step in the database
4. 2,5-dichloro-cis,cis-muconate + H+ => 2-chloro-2-(4-chloro-5-oxo-2H-furan-2-yl)acetate (EC 5.5.1.11)
   no enzyme is linked to this step in the database
5. 2-chloro-2-(4-chloro-5-oxo-2H-furan-2-yl)acetate => 2-chloro-trans-dienelactone + chloride + H+ (spontaneous)
6. 2-chloro-trans-dienelactone + H2O => 2-chloromaleylacetate + H+ (EC 3.1.1.45)
   enzyme: DIENELACTONE HYDROLASE, encoded by SGNU278326, SGNU284913, SGNU297174, SGNU278139
7. 2-chloromaleylacetate + NAD(P)H + H+ => 5-chloro-3-oxoadipate + NAD(P)+ (EC 1.3.1.32)
   no enzyme is linked to this step in the database
8. 5-chloro-3-oxoadipate => 2-maleylacetate + chloride + H+ (spontaneous)
9. 2-maleylacetate + NAD(P)H + H+ => 3-oxoadipate + NAD(P)+ (EC 1.3.1.32)
   no enzyme is linked to this step in the database

Genes (4): SGNU278326, SGNU284913, SGNU297174, SGNU278139

Pathway name: 1,4-dichlorobenzene degradation

Identifier: 14DICHLORBENZDEG-PWY
Pathway class: Chlorobenzene Degradation
Expected taxonomic range: Pseudomonadota
